7,8-dihydroneopterin triphosphate biosynthesis in Blastomyces parvus

Class: Cofactor biosynthesis. Proteins placed by automatic annotation (unreviewed entries).

Other members. Genes: GX51_03628 (A0A2B7X684)
